Peptidoglycan biosynthesis in Roseovarius nubinhibens ISM

Class: Cell wall biogenesis. Proteins placed by automatic annotation (unreviewed entries).

Member: UDP-N-acetylmuramate dehydrogenase (EC 1.3.1.98). Genes: murB (ISM_00600, A3SHB2)
  UDP-N-acetyl-alpha-D-muramate + NADP(+) = UDP-N-acetyl-3-O-(1-carboxyvinyl)-alpha-D-glucosamine + NADPH + H(+) [RHEA:12248]
Member: glutamate racemase (EC 5.1.1.3). Genes: murI (ISM_14710, A3SNT6)
  L-glutamate = D-glutamate [RHEA:12813]
Member: UDP-N-acetylmuramoyl-L-alanine--D-glutamate ligase (EC 6.3.2.9). Genes: murD (ISM_00125, A3SH17)
  UDP-N-acetyl-alpha-D-muramoyl-L-alanine + D-glutamate + ATP = UDP-N-acetyl-alpha-D-muramoyl-L-alanyl-D-glutamate + ADP + phosphate + H(+) [RHEA:16429]
Member: UDP-N-acetylglucosamine 1-carboxyvinyltransferase (EC 2.5.1.7). Genes: murA (ISM_02545, A3SIF1)
  phosphoenolpyruvate + UDP-N-acetyl-alpha-D-glucosamine = UDP-N-acetyl-3-O-(1-carboxyvinyl)-alpha-D-glucosamine + phosphate [RHEA:18681]
Member: UDP-N-acetylmuramate--L-alanine ligase (EC 6.3.2.8). Genes: murC (ISM_00615, A3SHB5)
  UDP-N-acetyl-alpha-D-muramate + L-alanine + ATP = UDP-N-acetyl-alpha-D-muramoyl-L-alanine + ADP + phosphate + H(+) [RHEA:23372]
Member: UDP-N-acetylmuramoyl-L-alanyl-D-glutamate--2,6-diaminopimelate ligase (EC 6.3.2.13). Genes: murE (ISM_00140, A3SH20)
  UDP-N-acetyl-alpha-D-muramoyl-L-alanyl-D-glutamate + meso-2,6-diaminopimelate + ATP = UDP-N-acetyl-alpha-D-muramoyl-L-alanyl-gamma-D-glutamyl-meso-2,6-diaminopimelate + ADP + phosphate + H(+) [RHEA:23676]
Member: peptidoglycan glycosyltransferase (EC 2.4.99.28). Genes: mrdB (ISM_02770, A3SIJ6), ISM_06915 (A3SKX5), mtgA (ISM_07720, A3SLD6), ISM_08970 (A3SM36), ISM_15210 (A3SP36)
  [GlcNAc-(1->4)-Mur2Ac(oyl-L-Ala-gamma-D-Glu-L-Lys-D-Ala-D-Ala)](n)-di-trans,octa-cis-undecaprenyl diphosphate + beta-D-GlcNAc-(1->4)-Mur2Ac(oyl-L-Ala-gamma-D-Glu-L-Lys-D-Ala-D-Ala)-di-trans,octa-cis-undecaprenyl diphosphate = [GlcNAc-(1->4)-Mur2Ac(oyl-L-Ala-gamma-D-Glu-L-Lys-D-Ala-D-Ala)](n+1)-di-trans,octa-cis-undecaprenyl diphosphate + di-trans,octa-cis-undecaprenyl diphosphate + H(+) [RHEA:23708]
Member: UDP-N-acetylmuramoyl-tripeptide--D-alanyl-D-alanine ligase (EC 6.3.2.10). Genes: murF (ISM_00135, A3SH19)
  D-alanyl-D-alanine + UDP-N-acetyl-alpha-D-muramoyl-L-alanyl-gamma-D-glutamyl-meso-2,6-diaminopimelate + ATP = UDP-N-acetyl-alpha-D-muramoyl-L-alanyl-gamma-D-glutamyl-meso-2,6-diaminopimeloyl-D-alanyl-D-alanine + ADP + phosphate + H(+) [RHEA:28374]
Member: phospho-N-acetylmuramoyl-pentapeptide-transferase (EC 2.7.8.13). Genes: mraY (ISM_00130, A3SH18)
  UDP-N-acetyl-alpha-D-muramoyl-L-alanyl-gamma-D-glutamyl-meso-2,6-diaminopimeloyl-D-alanyl-D-alanine + di-trans,octa-cis-undecaprenyl phosphate = di-trans,octa-cis-undecaprenyl diphospho-N-acetyl-alpha-D-muramoyl-L-alanyl-D-glutamyl-meso-2,6-diaminopimeloyl-D-alanyl-D-alanine + UMP [RHEA:28386]
Member: undecaprenyldiphospho-muramoylpentapeptide beta-N-acetylglucosaminyltransferase (EC 2.4.1.227). Genes: murG (ISM_00620, A3SHB6)
  di-trans,octa-cis-undecaprenyl diphospho-N-acetyl-alpha-D-muramoyl-L-alanyl-D-glutamyl-meso-2,6-diaminopimeloyl-D-alanyl-D-alanine + UDP-N-acetyl-alpha-D-glucosamine = di-trans,octa-cis-undecaprenyl diphospho-[N-acetyl-alpha-D-glucosaminyl-(1->4)]-N-acetyl-alpha-D-muramoyl-L-alanyl-D-glutamyl-meso-2,6-diaminopimeloyl-D-alanyl-D-alanine + UDP + H(+) [RHEA:31227]
Other members. Genes: ISM_00855 (A3SHG3), ISM_02245 (A3SI91), ISM_03150 (A3SIS2), ISM_06585 (A3SKQ9), ISM_06595 (A3SKR1), ISM_13715 (A3SN87), ISM_16205 (A3SPN5), murJ (ISM_09976, A3SQN3), ISM_10181 (A3SQS4), ISM_17605 (A3SRW6), ISM_17625 (A3SRX0), ISM_17655 (A3SRX6)
